Carbohydrate-active enzymes of one genome, by CAZy family (locus or protein name [GenBank protein]).
Glycoside Hydrolases (GH) in 71 proteins; GlycosylTransferases (GT) in 47 proteins; Polysaccharide Lyases (PL) in 1 proteins; Carbohydrate Esterases (CE) in 5 proteins; Carbohydrate-Binding Modules (CBM) in 14 proteins

GH1 (8): D0900_17805 [AXS56619.1]; D0900_04035 [AXS54100.1]; D0900_11615 [AXS55468.1]; D0900_05520 [AXS54382.1]; D0900_04560 [AXS54199.1]; D0900_08360 [AXS54891.1]; D0900_05430 [AXS54365.1]; D0900_06730 [AXS54598.1]
GH2 (4): D0900_26600 [AXS58413.1]; D0900_27095 [AXS58485.1]; D0900_14960 [AXS56089.1]; D0900_13465 [AXS55811.1]
GH3 (2): D0900_08400 (BglX) [AXS54898.1]; D0900_16430 [AXS56364.1]
GH4 (7): D0900_13030 [AXS55730.1]; D0900_23695 [AXS58387.1]; D0900_24435 [AXS57803.1]; D0900_00105 [AXS53366.1]; D0900_00475 [AXS53437.1]; D0900_15025 [AXS56101.1]; D0900_15795 [AXS56243.1]
GH5+CBM35 (1): D0900_05425 [AXS54364.1]
GH8 (2): D0900_01190 [AXS53566.1]; D0900_01150 [AXS53559.1]
GH13 (4): D0900_00890 [AXS53513.1]; D0900_23685 (TreC) [AXS57666.1]; D0900_09225 [AXS55037.1]; D0900_12275 [AXS55593.1]
GH18 (1): D0900_15965 [AXS56276.1]
GH19 (1): D0900_11330 (fragment) [AXS58259.1]
GH23 (6): D0900_07480 [AXS54727.1]; D0900_22595 [AXS58374.1]; D0900_06410 (MltF) [AXS54535.1]; D0900_03680 [AXS54031.1]; D0900_09855 [AXS55150.1]; D0900_24760 [AXS57865.1]
GH23+CBM50+CBM50 (1): D0900_21395 [AXS57263.1]
GH24 (2): D0900_07400 [AXS54711.1]; D0900_19795 [AXS56974.1]
GH31 (2): D0900_00465 [AXS53435.1]; D0900_17780 [AXS56614.1]
GH32 (2): D0900_19625 [AXS56941.1]; D0900_04500 [AXS58201.1]
GH33 (1): D0900_13350 [AXS55790.1]
GH36 (1): D0900_26030 [AXS58083.1]
GH37 (2): D0900_09865 [AXS55152.1]; D0900_01260 (TreF) [AXS53579.1]
GH42 (2): D0900_23880 [AXS57703.1]; D0900_20265 [AXS57057.1]
GH43 (1): D0900_21980 [AXS57365.1]
GH43+CBM91 (2): D0900_03585 [AXS54015.1]; D0900_23300 [AXS57602.1]
GH53 (1): D0900_20270 [AXS57058.1]
GH77 (1): D0900_01685 [AXS53662.1]
GH78 (2): D0900_12000 [AXS55541.1]; D0900_12345 [AXS58270.1]
GH102 (1): D0900_04925 [AXS54269.1]
GH103 (1): D0900_05605 [AXS54399.1]
GH105 (1): D0900_09395 [AXS55067.1]
GH108 (1): D0900_14070 [AXS55923.1]
GH186 (2): D0900_16650 [AXS56405.1]; D0900_11705 [AXS55486.1]
GHnc (4): D0900_00900 [AXS53514.1]; D0900_19835 [AXS56980.1]; D0900_14835 [AXS56065.1]; D0900_16475 (YceG) [AXS58310.1]
GT2 (11): D0900_01180 [AXS53565.1]; D0900_16645 (MdoH) [AXS56404.1]; D0900_01130 (BcsA) [AXS53555.1]; D0900_00700 [AXS53478.1]; D0900_08815 [AXS54973.1]; D0900_00765 [AXS53489.1]; D0900_01380 [AXS53601.1]; D0900_24385 (PgaC) [AXS57794.1]; D0900_14930 [AXS56083.1]; D0900_00690 [AXS53476.1]; D0900_08805 [AXS54971.1]
GT4 (4): D0900_00710 [AXS53480.1]; D0900_08715 [AXS54956.1]; D0900_08810 [AXS54972.1]; D0900_00705 [AXS53479.1]
GT4+GT2 (1): D0900_23320 [AXS57605.1]
GT5 (1): D0900_01640 [AXS53653.1]
GT9 (5): D0900_00740 (RfaC) [AXS53484.1]; D0900_00725 (fragment) [AXS58177.1]; D0900_00745 (RfaF) [AXS53485.1]; D0900_16065 [AXS56296.1]; D0900_00715 (RfaQ) [AXS53481.1]
GT19 (1): D0900_21555 [AXS57285.1]
GT20 (1): D0900_09380 [AXS55064.1]
GT26 (2): D0900_08735 [AXS54959.1]; D0900_25540 [AXS57995.1]
GT28 (1): D0900_22080 [AXS57385.1]
GT30 (1): D0900_00695 [AXS53477.1]
GT35 (3): D0900_01680 [AXS53661.1]; D0900_01645 [AXS53654.1]; D0900_17000 [AXS56471.1]
GT51 (4): D0900_02555 [AXS53820.1]; D0900_21715 [AXS57315.1]; D0900_01780 [AXS53679.1]; D0900_06580 [AXS54568.1]
GT56 (1): D0900_25550 [AXS57997.1]
GT73 (1): D0900_00735 [AXS53483.1]
GT83 (1): D0900_01395 [AXS53604.1]
GT111+GT8 (1): D0900_08795 [AXS54969.1]
GT119 (2): D0900_22085 (FtsW) [AXS57386.1]; D0900_18780 (RodA) [AXS56785.1]
GT120 (1): D0900_25545 [AXS57996.1]
GT121 (1): D0900_00730 [AXS58178.1]
GTnc (2): D0900_08725 [AXS54957.1]; D0900_08730 [AXS54958.1]
PL22 (1): D0900_04475 [AXS54183.1]
CE4 (1): D0900_12555 (PuuE) [AXS55646.1]
CE4+GH153 (1): D0900_24380 (PgaB) [AXS58393.1]
CE8 (1): D0900_18130 [AXS56682.1]
CE9 (1): D0900_18605 [AXS56760.1]
CE11 (1): D0900_22050 [AXS57379.1]
CBM34+GH13 (1): D0900_20715 [AXS57144.1]
CBM41+CBM48+GH13 (1): D0900_21735 (PulA) [AXS57318.1]
CBM48+GH13 (2): D0900_01630 (GlgX) [AXS53651.1]; D0900_01625 (GlgB) [AXS53650.1]
CBM50 (5): D0900_10050 [AXS55186.1]; D0900_12830 (LysM) [AXS55695.1]; D0900_09485 (MepM) [AXS55085.1]; D0900_04125 [AXS54118.1]; D0900_05245 (NlpD) [AXS54330.1]

The entry described above is Klebsiella pneumoniae QMP B2-170.